Organism: Mycobacterium heidelbergense. Proteins placed by automatic annotation (unreviewed entries).

Member. Genes: BST25_04715 (A0A1X0DU59)
  C-terminal L-cysteinyl-[HypE protein] + carbamoyl phosphate + ATP + H2O = C-terminal S-carboxamide-L-cysteinyl-[HypE protein] + AMP + phosphate + diphosphate + H(+) [RHEA:55636]

Pathway: [NiFe] hydrogenase maturation (protein modification) in Mycobacterium heidelbergense.
